Pathway: Glycosphingolipid biosynthesis - globo and isoglobo series - Enhydra lutris kenyoni (northern sea otter)
KEGG pathway elk00603
Organism: Enhydra lutris kenyoni (northern sea otter) (Eukaryotes > Animals > Mammals > Carnivora)
Genes are placed on KEGG's reference pathway by orthology. The organism may not use every step.
Class: Metabolism > Glycan biosynthesis and metabolism

[Glycosphingolipid biosynthesis, globo-series, LacCer => Gb4Cer (module M00068, complete in this genome)]
1. Lactosylceramide => Globotriaosylceramide. UDP-D-galactose + Lactosylceramide <=> UDP + Globotriaosylceramide (R05960, EC 2.4.1.228). Catalysed by lactosylceramide 4-alpha-galactosyltransferase: A4GALT (111157575).
2. Globotriaosylceramide => Globoside. UDP-N-acetyl-D-galactosamine + Globotriaosylceramide <=> UDP + Globoside (R05962, EC 2.4.1.79). Catalysed by galactosylgalactosylglucosylceramide beta-D-acetylgalactosaminyltransferase: 111149669.

[Further reactions]
  Lactosylceramide => iGb3-Cer. UDP-D-galactose + Lactosylceramide <=> UDP + iGb3-Cer (R11320, EC 2.4.1.87). Catalysed by alpha-1,3-galactosyltransferase 2: 111143712.
  iGb3-Cer => iGb4-Cer. UDP-N-acetyl-D-galactosamine + iGb3-Cer <=> UDP + iGb4-Cer (R11321, EC 2.4.1.79). Catalysed by galactosylgalactosylglucosylceramide beta-D-acetylgalactosaminyltransferase: 111149669.
  iGb4-Cer => (Gal)2 (GalNAc)2 (Glc)1 (Cer)1. UDP-N-acetyl-D-galactosamine + iGb4-Cer <=> UDP + G02977 (R11322, EC 2.4.1.88). Catalysed by globoside alpha-N-acetylgalactosaminyltransferase: 111146249.
  Globotriaosylceramide => Lactosylceramide. H2O + Globotriaosylceramide <=> D-Galactose + Lactosylceramide (R05961, EC 3.2.1.22). Catalysed by alpha-galactosidase: 111159184.
  Globoside => Globotriaosylceramide. H2O + Globoside <=> N-Acetyl-D-galactosamine + Globotriaosylceramide (R05963, EC 3.2.1.52). Catalysed by hexosaminidase: 111148238, 111153259.
  Globoside => Galactosylgloboside. UDP-D-galactose + Globoside <=> UDP + Galactosylgloboside (R05964, EC 2.4.1.-). Catalysed by beta-1,3-galactosyltransferase 5: 111155671.
  (Gal)4 (GalNAc)1 (Glc)1 (GlcNAc)1 (Cer)1 => (Gal)4 (GalNAc)1 (Glc)1 (GlcNAc)1 (LFuc)1 (Cer)1. GDP-L-fucose + G00103 <=> GDP + G00104 (R05904, EC 2.4.1.152). Catalysed by 4-galactosyl-N-acetylglucosaminide 3-alpha-L-fucosyltransferase: FUT9 (111158335).
  Galactosylgloboside => Monosialylgalactosylgloboside. CMP-N-acetylneuraminate + Galactosylgloboside <=> CMP + Monosialylgalactosylgloboside (R05967, EC 2.4.3.2). Catalysed by beta-galactoside alpha-2,3-sialyltransferase (sialyltransferase 4A): 111146617; beta-galactoside alpha-2,3-sialyltransferase (sialyltransferase 4B): 111152925.
  Monosialylgalactosylgloboside => V3(NeuAc)2-Gb5Cer. Monosialylgalactosylgloboside + CMP-N-acetylneuraminate <=> V3(NeuAc)2-Gb5Cer + CMP (R13175, EC 2.4.3.8). Catalysed by alpha-N-acetylneuraminate alpha-2,8-sialyltransferase (sialyltransferase 8A): 111159987.
  Galactosylgloboside => Globo-H. GDP-L-fucose + Galactosylgloboside <=> GDP + Globo-H (R05968, EC 2.4.1.69). Catalysed by galactoside 2-L-fucosyltransferase 1/2: 111160712, FUT2 (111160713), FUT1 (111160721).
  Globoside => Forssman antigen. UDP-N-acetyl-D-galactosamine + Globoside <=> UDP + Forssman antigen (R05965, EC 2.4.1.88). Catalysed by globoside alpha-N-acetylgalactosaminyltransferase: 111146249.
  Forssman antigen => Globoside. H2O + Forssman antigen <=> N-Acetyl-D-galactosamine + Globoside (R05966, EC 3.2.1.49). Catalysed by alpha-N-acetylgalactosaminidase: 111157598.
  Globoside => IV4-alpha-Gal-Gb4Cer. UDP-D-galactose + Globoside <=> UDP + IV4-alpha-Gal-Gb4Cer (R11376, EC 2.4.1.228). Catalysed by lactosylceramide 4-alpha-galactosyltransferase: A4GALT.
  IV4-alpha-Gal-Gb4Cer => NORint. UDP-N-acetyl-D-galactosamine + IV4-alpha-Gal-Gb4Cer <=> UDP + NORint (R11379, EC 2.4.1.79). Catalysed by galactosylgalactosylglucosylceramide beta-D-acetylgalactosaminyltransferase: 111149669.
  NORint => NOR2 antigen. UDP-D-galactose + NORint <=> UDP + NOR2 antigen (R11377, EC 2.4.1.228). Catalysed by lactosylceramide 4-alpha-galactosyltransferase: A4GALT.

[Modules complete in this genome]
  Glycosphingolipid biosynthesis, globo-series, LacCer => Gb4Cer (M00068)
